Organism: Fragaria vesca
Source: MapMan bin assignment (PLAZA 5.0)

Beta-1,3-galactosyltransferase (8):
FvH4_3g18550 FvH4_5g38810 FvH4_5g10510 FvH4_6g43140 FvH4_2g31860 FvH4_3g22900 FvH4_2g00210 FvH4_3g02020

Beta-1,6-galactosyltransferase (1):
FvH4_3g24660

Beta-1,6-glucuronosyltransferase (2):
FvH4_6g49530, FvH4_6g14020

Beta-1,3-arabinofuranosyltransferase (1):
FvH4_4g25550

MapMan bin: Cell wall organisation > hemicellulose > arabinogalactan > biosynthesis
Identifier: 21.2.5.1
Parent bin: Cell wall organisation > hemicellulose > arabinogalactan
Child terms with annotated genes: Cell wall organisation > hemicellulose > arabinogalactan > biosynthesis > beta-1,3-galactosyltransferase (8); Cell wall organisation > hemicellulose > arabinogalactan > biosynthesis > beta-1,6-galactosyltransferase (1); Cell wall organisation > hemicellulose > arabinogalactan > biosynthesis > beta-1,6-glucuronosyltransferase (2); Cell wall organisation > hemicellulose > arabinogalactan > biosynthesis > beta-1,3-arabinofuranosyltransferase (RAY) (1)
